Protein homeostasis > ubiquitin-proteasome system > N-degron pathways > Arg/N-degron pathway > Arg/N-recognin activities > type-II-residues E3 ubiquitin ligase (PRT1)
Acer truncatum, MapMan bin assignment (PLAZA 5.0)

Identifier: 19.2.1.2.2.2
Parent bin: Protein homeostasis > ubiquitin-proteasome system > N-degron pathways > Arg/N-degron pathway > Arg/N-recognin activities

Genes assigned to this bin (1):
- Atru.chr4.1724
